Glutathione metabolism in Pasteurella dagmatis
Subsystem of 754.3 (emmamglass/PATHGENN), a genome-scale metabolic model of Pasteurella dagmatis. It holds 6 reactions and 10 genes.
The model file names no subsystems; reactions are grouped by the subsystem or pathway that their identifiers have in BiGG, VMH, KEGG or MetaCyc, so a group may be only a fragment of its pathway.
The model names genes by KEGG entries, such as byl:A4V09_06095. These are probably homologs, not this organism's own genes.

1. Cytosol Aminopeptidase, EC 3.4.11.1, 3.4.11.2, 3.4.11.23
   R-S-Cysteinylglycine + H2O <-> Glycine + R-S-Alanine  (cytosol)
   Genes: byl:A4V09_06095 or pdag:4362423_01155 or pdag:4362423_01209 or pdag:4362423_01921 or pdag:4362423_00756 or tid:Thein_1728

2. L-cysteinylglycine dipeptidase, EC 3.4.11.1, 3.4.11.2, 3.4.11.23
   Cys-Gly + H2O <-> Glycine + L-Cysteine  (cytosol)
   Genes: byl:A4V09_06095 or pdag:4362423_01155 or pdag:4362423_01209 or pdag:4362423_01921 or pdag:4362423_00756 or tid:Thein_1728

3. Gamma-Glutamylcysteine Synthetase, EC 6.3.2.2
   ATP + L-Glutamate + L-Cysteine -> gamma-Glutamylcysteine + ADP + Phosphate + H+  (cytosol)
   Genes: pdag:4362423_01318

4. Isocitrate Dehydrogenase (Nadp+), EC 1.1.1.42
   NADP + Isocitrate -> NADPH + CO2 + 2-Oxoglutarate  (cytosol)
   Genes: pdag:4362423_01687

5. S-adenosylmethioninamine:cadaverine 3-aminopropyltransferase, EC 2.5.1.16
   Cadaverine + S-Adenosylmethioninamine <-> Aminopropylcadaverine + H+ + 5-Methylthioadenosine  (cytosol)
   Genes: rbt:NOVO_00675

6. Glutathione Reductase (Nadph), EC 1.6.4.2, 1.8.1.7
   Oxidized glutathione + NADPH + H+ <-> NADP + 2 GSH  (cytosol)
   Genes: pdag:4362423_02075

Genes: byl:A4V09_06095, pdag:4362423_01155, pdag:4362423_01209, pdag:4362423_01921, pdag:4362423_00756, tid:Thein_1728, pdag:4362423_01687, rbt:NOVO_00675, pdag:4362423_01318, pdag:4362423_02075